# External stimuli response > light > UV-A/blue light > PLP-mediated photoperception > photoreceptor (PLP)

Organism: Daucus carota
Source: MapMan bin assignment (PLAZA 5.0)

Genes assigned to this bin (2):
- DCAR_027379
- DCAR_027381

Identifier: 26.1.2.4.1
Parent bin: External stimuli response > light > UV-A/blue light > PLP-mediated photoperception
